A KEGG organism pathway
Organism: Felis catus (domestic cat) (Eukaryotes > Animals > Mammals > Carnivora)
Genes are placed on KEGG's reference pathway by orthology. The organism may not use every step.

## Interactions and regulation (reference wiring, genes placed by orthology)
- Key: -> activation, -| inhibition, => induced expression, =| repressed expression, --- binding, -+- dissociation, ..> indirect effect, -/- lost interaction, ... state change.
- CUBN --- AMN
- Cyanocobalamin/Methylcobalamin/Cobamide coenzyme --- the complex of CBLIF + CUBN
- CBLIF --- Cyanocobalamin/Methylcobalamin/Cobamide coenzyme
- CBLIF -+- Cyanocobalamin/Methylcobalamin/Cobamide coenzyme
- Cyanocobalamin/Methylcobalamin/Cobamide coenzyme --- MMACHC
- TCN2 --- Cyanocobalamin/Methylcobalamin/Cobamide coenzyme
- Retinol --- RBP2

## Genes
- LRAT (101092432): lecithin retinol acyltransferase isoform X1 [K00678; EC 2.3.1.135]
- BTD (101094289): biotinidase isoform X2 [K01435; EC 3.5.1.12]
- ABCC1 (101101279): multidrug resistance-associated protein 1 isoform X1 [K05665; EC 7.6.2.3]
- ABCD4 (101091287): ATP-binding cassette sub-family D member 4 isoform X1 [K05678; EC 7.6.2.8]
- APOA1 (101081076): apolipoprotein A-I [K08757]
- APOA4 (101080570): apolipoprotein A-IV [K08760]
- AWAT2 (101086879): acyl-CoA wax alcohol acyltransferase 2 isoform X2 [K11156; EC 2.3.1.75, 2.3.1.76]
- SCARB1 (101083715): scavenger receptor class B member 1 isoform X2 [K13885]
- PNLIP (101083211): pancreatic triacylglycerol lipase [K14073; EC 3.1.1.3]
- SLC5A6 (101100556): solute carrier family 5 (sodium-dependent multivitamin transporter), member 6 [K14386]
- APOB (101098863): apolipoprotein B-100 [K14462]
- FOLH1B (101089641): putative N-acetylated-alpha-linked acidic dipeptidase isoform X2 [K14592; EC 3.4.17.21]
- SLC19A1 (101086247): solute carrier family 19 (folate transporter), member 1 [K14609]
- SLC19A3 (101088772): solute carrier family 19 (thiamine transporter), member 2/3 [K14610]
- SLC19A4 (101091721): solute carrier family 19 (thiamine transporter), member 2/3 [K14610]
- SLC19A2 (664737): solute carrier family 19 (thiamine transporter), member 2/3 [K14610]
- SLC23A1 (101091081): solute carrier family 23 (nucleobase transporter), member 1 [K14611]
- 102900083: solute carrier family 23 (nucleobase transporter), member 1 [K14611]
- SLC46A1 (101100096): MFS transporter, PCFT/HCP family, solute carrier family 46 (folate transporter), member 1 [K14613]
- CBLIF (101101254): cobalamin binding intrinsic factor isoform X1 [K14615]
- CUBN (101091458): cubilin [K14616]
- LMBRD1 (101085633): lysosomal cobalamin transport escort protein LMBD1 isoform X2 [K14617]
- MMACHC (101090955): cyanocobalamin reductase / alkylcobalamin dealkylase isoform X1 [K14618; EC 1.16.1.6, 2.5.1.151]
- TCN2 (101093303): transcobalamin-2 [K14619]
- SLC52A3 (101091010): riboflavin transporter 2 [K14620]
- PLB1 (101089599): phospholipase B1, membrane-associated isoform X1 [K14621; EC 3.1.1.4, 3.1.1.5]
- RBP2 (101090712): retinol binding protein 2 [K14622]
- AMN (101084117): protein amnionless [K18259]

The pathway described above: Vitamin digestion and absorption - Felis catus (domestic cat)
KEGG pathway fca04977
Class: Organismal Systems > Digestive system

Vitamins are a diverse and chemically unrelated group of organic substances that share a common feature of being essential for normal health and well-being. They catalyze numerous biochemical reactions. Because humans and other mammals cannot synthesize these compounds (except for some synthesis of niacin), they must obtain them from exogenous sources via intestinal absorption. Vitamins are classified based on their solubility in water or fat. Most of the water-soluble vitamins are transported across the small intestinal membrane by carrier-mediated mechanisms, but vitamin B12, cobalamin, is transported by a receptor-mediated mechanism. Intestinal absorption of fat-soluble vitamins requires all of the processes needed for fat absorption. After digestion, these vitamins and the products of pancreatic hydrolysis of triglycerides (TG) are emulsified by bile salts to form mixed micelles which are taken up by intestinal enterocytes and incorporated into chylomicrons (CM). CM are then secreted into the lymphatic system, and finally moves into the plasma.
